EMBL GEMs Tateyamaria omphalii DOK1 4: Glycine and Serine Metabolism
Organism: Tateyamaria omphalii DOK1 4
11 reactions and 13 genes.
The model file names no subsystems; reactions are grouped by the subsystem or pathway that their identifiers have in BiGG, VMH, KEGG or MetaCyc, so a group may be only a fragment of its pathway.

1. Alanine glyoxylate aminotransferase  irreversible (AGTi), EC 2.6.1.44
   L-Alanine + Glyoxylate <-> Glycine + Pyruvate  (cytosol)
   Genes: WP_076626984.1

2. Glycine hydroxymethyltransferase, reversible (GHMT2r), EC 2.1.2.1
   L-Serine + 5,6,7,8-Tetrahydrofolate <-> Glycine + H2O + 5,10-Methylenetetrahydrofolate  (cytosol)
   Genes: WP_076626646.1

3. Glycine C-acetyltransferase (GLYAT), EC 2.3.1.37
   Acetyl-CoA + Glycine <-> L-2-Amino-3-oxobutanoate + CoA  (cytosol)
   Genes: WP_076629497.1

4. D-serine dehydrogenase (DSERDHr)
   NADP+ + D-Serine <-> 2-Aminomalonate semialdehyde + H+ + NADPH  (cytosol)
   Genes: WP_076629891.1

5. L-serine dehydrogenase (LSERDHr), EC 1.1.1.276
   NADP+ + L-Serine <-> 2-Aminomalonate semialdehyde + H+ + NADPH  (cytosol)
   Genes: WP_076629891.1

6. Glycerate kinase (GLYCK2), EC 2.7.1.31
   ATP + (R)-Glycerate -> D-Glycerate 2-phosphate + ADP + H+  (cytosol)
   Genes: WP_076626790.1

7. Phosphoglycerate dehydrogenase (PGCD), EC 1.1.1.95
   3-Phospho-D-glycerate + NAD+ -> 3-Phosphohydroxypyruvate + H+ + NADH  (cytosol)
   Genes: WP_076628896.1 or WP_076629492.1

8. Phosphoserine transaminase (PSERT), EC 2.6.1.52
   3-Phosphohydroxypyruvate + L-Glutamate -> 2-Oxoglutarate + O-Phospho-L-serine  (cytosol)
   Genes: WP_076629491.1

9. Phosphoserine phosphatase (L-serine) (PSP_L), EC 3.1.3.3
   H2O + O-Phospho-L-serine -> Phosphate + L-Serine  (cytosol)
   Genes: WP_076629490.1

10. L-serine deaminase (SERD_L), EC 4.3.1.19
   L-Serine -> Ammonium + Pyruvate  (cytosol)
   Genes: WP_076626706.1 or WP_076626940.1 or WP_083957721.1

11. L-threonine dehydrogenase (THRD), EC 1.1.1.103
   NAD+ + L-Threonine -> L-2-Amino-3-oxobutanoate + H+ + NADH  (cytosol)
   Genes: WP_076629496.1